L-proline biosynthesis in Rickettsiella grylli

Class: Amino-acid biosynthesis. Proteins placed by automatic annotation (unreviewed entries).

Other members. Genes: rocD (RICGR_1092, A8PNS0)
